L-proline degradation into L-glutamate in Basilea psittacipulmonis DSM 24701

Class: Amino-acid degradation. Proteins placed by automatic annotation (unreviewed entries).

Sub-pathway: L-glutamate from L-proline
Step 2 of 2: L-glutamate gamma-semialdehyde dehydrogenase (EC 1.2.1.88); proline dehydrogenase (EC 1.5.5.2). Genes: IX83_02300 (A0A077DDU7)
  L-glutamate 5-semialdehyde + NAD(+) + H2O = L-glutamate + NADH + 2 H(+) [RHEA:30235]
  L-proline + a quinone = (S)-1-pyrroline-5-carboxylate + a quinol + H(+) [RHEA:23784]
